A KEGG organism pathway
Organism: Planococcus donghaensis (Prokaryotes > Bacteria > Bacilli > Planococcus)
Genes are placed on KEGG's reference pathway by orthology. The organism may not use every step.

[Reactions]
* D-Ornithine <=> 5-Amino-2-oxopentanoic acid. D-Ornithine + 2-Oxo acid <=> 5-Amino-2-oxopentanoic acid + D-Amino acid (R02459, EC 2.6.1.21). Catalysed by D-alanine transaminase: BCM40_10230.
* D-Arginine <=> 5-Guanidino-2-oxopentanoate. D-Arginine + 2-Oxo acid <=> 5-Guanidino-2-oxopentanoate + D-Amino acid (R02924, EC 2.6.1.21). Catalysed by D-alanine transaminase: BCM40_10230.
* L-Alanine <=> D-Alanine (R00401, EC 5.1.1.1). Catalysed by alanine racemase: BCM40_13550.
* D-Alanine <=> Pyruvate. D-Alanine + 2-Oxoglutarate <=> Pyruvate + D-Glutamate (R01148, EC 2.6.1.21). Catalysed by D-alanine transaminase: BCM40_10230.
* D-Alanine => D-Alanyl-D-alanine. ATP + 2 D-Alanine <=> ADP + Orthophosphate + D-Alanyl-D-alanine (R01150, EC 6.3.2.4). Catalysed by D-alanine-D-alanine ligase: BCM40_13590.
* D-Alanine <=> Pyruvate. D-Amino acid + Pyruvate <=> 2-Oxo acid + D-Alanine (R01344, EC 2.6.1.21). Catalysed by D-alanine transaminase: BCM40_10230.
* D-Glutamine => D-Glutamate. D-Glutamine + H2O <=> D-Glutamate + Ammonia (R01579, EC 3.5.1.2). Catalysed by glutaminase: BCM40_02485; phosphoribosylformylglycinamidine synthase subunit PurQ / glutaminase: BCM40_11950.
* D-Glutamate => UDP-N-acetylmuramoyl-L-alanyl-D-glutamate. ATP + UDP-N-acetylmuramoyl-L-alanine + D-Glutamate <=> ADP + Orthophosphate + UDP-N-acetylmuramoyl-L-alanyl-D-glutamate (R02783, EC 6.3.2.9). Catalysed by UDP-N-acetylmuramoylalanine--D-glutamate ligase: murD (BCM40_05365).
* N-Acetyl-D-glutamate <=> N-Acetyl-L-glutamate (R13097, EC 5.1.1.25). Catalysed by L-Ala-D/L-Glu epimerase / N-acetyl-D-glutamate racemase: BCM40_02860.
* L-Glutamate <=> D-Glutamate (R00260, EC 5.1.1.3). Catalysed by glutamate racemase: BCM40_09655.
* D-Serine <=> Pyruvate. D-Serine <=> Pyruvate + Ammonia (R00221, EC 4.3.1.18). Catalysed by D-serine dehydratase: BCM40_05500.
* D-Phenylalanine <=> Phenylpyruvate. D-Phenylalanine + 2-Oxoglutarate <=> Phenylpyruvate + D-Glutamate (R01582, EC 2.6.1.21). Catalysed by D-alanine transaminase: BCM40_10230.
* LL-2,6-Diaminoheptanedioate <=> meso-2,6-Diaminoheptanedioate (R02735, EC 5.1.1.7). Catalysed by diaminopimelate epimerase: BCM40_07185.
* meso-2,6-Diaminoheptanedioate => L-Lysine. meso-2,6-Diaminoheptanedioate <=> L-Lysine + CO2 (R00451, EC 4.1.1.20). Catalysed by diaminopimelate decarboxylase: BCM40_06120.
* D-Lysine => 6-Amino-2-oxohexanoate. D-Lysine + 2-Oxo acid <=> 6-Amino-2-oxohexanoate + D-Amino acid (R02851, EC 2.6.1.21). Catalysed by D-alanine transaminase: BCM40_10230.

This pathway is D-Amino acid metabolism - Planococcus donghaensis.
KEGG pathway pdg00470
Class: Metabolism > Metabolism of other amino acids
